MapMan bin: Nucleotide metabolism > purines > catabolism > allantoinase
Species: Trochodendron aralioides
Database: MapMan bin assignment (PLAZA 5.0)
Identifier: 6.1.5.7
Parent bin: Nucleotide metabolism > purines > catabolism

Genes assigned to this bin (1):
- TAR626G1957
